Organism: Salinicoccus cyprini. Proteins placed by automatic annotation (unreviewed entries).

Sub-pathway: D-glyceraldehyde 3-phosphate and acetaldehyde from 2-deoxy-alpha-D-ribose 1-phosphate
Step 2 of 2: deoxyribose-phosphate aldolase (EC 4.1.2.4). Genes: deoC (FO441_10185, A0A558AT09), deoC (FO441_03570, A0A558AYM6)
  2-deoxy-D-ribose 5-phosphate = D-glyceraldehyde 3-phosphate + acetaldehyde [RHEA:12821]

Pathway: 2-deoxy-D-ribose 1-phosphate degradation (carbohydrate degradation) in Salinicoccus cyprini.
